Cysteine Metabolism in Massilia timonae NEU
Subsystem of EMBL GEMs Massilia timonae NEU, a genome-scale metabolic model of Massilia timonae NEU. It holds 13 reactions and 20 genes.
The model file names no subsystems; reactions are grouped by the subsystem or pathway that their identifiers have in BiGG, VMH, KEGG or MetaCyc, so a group may be only a fragment of its pathway.

1. Alanyl aminopeptidase (cys-gly), EC 3.4.13.18
   Cys-Gly + H2O => L-Cysteine + Glycine  (cytosol)
   Genes: WP_071361501.1 or WP_071361973.1 or WP_071363486.1 or WP_083415509.1

2. Cysteine synthase  Thiosulfate, EC 2.5.1.47, 2.5.1.49, 4.2.99.8
   O-Acetyl-L-serine + Reduced thioredoxin + Thiosulfate <=> Acetate + L-Cysteine + H+ + Sulfite + Oxidized thioredoxin  (cytosol)
   Genes: WP_071362597.1

3. Cysteine Desulfhydrase, EC 4.4.1.8
   L-Cysteine + H2O => Hydrogen sulfide + Ammonium + Pyruvate  (cytosol)
   Genes: WP_071363088.1

4. Cysteine synthase, EC 2.5.1.65
   O-Acetyl-L-serine + Hydrogen sulfide => Acetate + L-Cysteine + H+  (cytosol)
   Genes: WP_005669006.1 or WP_071361274.1 or WP_071362597.1 or WP_071363034.1

5. Cysteine desulfurase
   L-Cysteine => L-Alanine + Sulfur  (cytosol)
   Genes: WP_071361973.1

6. Cysteine synthase, EC 2.5.1.47, 2.5.1.65
   O-Acetyl-L-serine + Hydrogen sulfide => Acetate + L-Cysteine  (cytosol)
   Genes: WP_071362597.1

7. Sulfate adenyltransferase, EC 2.7.7.4
   ATP + GTP + H2O + Sulfate => Adenosine 5'-phosphosulfate + GDP + Phosphate + Diphosphate  (cytosol)
   Genes: WP_005663511.1 or (WP_005669306.1 and WP_071363481.1)

8. Adenylyl-sulfate kinase, EC 2.7.1.25
   Adenosine 5'-phosphosulfate + ATP => ADP + H+ + 3'-Phosphoadenylyl sulfate  (cytosol)
   Genes: WP_071363604.1 or (WP_005669306.1 and WP_071363481.1)

9. Phosphoadenylyl-sulfate reductase (thioredoxin), EC 1.8.4.8
   3'-Phosphoadenylyl sulfate + Reduced thioredoxin => 2 H+ + Adenosine 3',5'-bisphosphate + Sulfite + Oxidized thioredoxin  (cytosol)
   Genes: WP_005665082.1 or WP_005665286.1

10. 3',5'-bisphosphate nucleotidase, EC 3.1.3.7
   H2O + Adenosine 3',5'-bisphosphate => AMP + Phosphate  (cytosol)

11. Phosphoadenylyl-sulfate reductase (glutaredoxin), EC 1.8.4.8
   Glutaredoxin (reduced) + 3'-Phosphoadenylyl sulfate => Glutaredoxin (oxidized) + 2 H+ + Adenosine 3',5'-bisphosphate + Sulfite  (cytosol)
   Genes: WP_005663754.1 or WP_005664345.1

12. Serine O-acetyltransferase, EC 2.3.1.30
   Acetyl-CoA + L-Serine <=> O-Acetyl-L-serine + CoA  (cytosol)
   Genes: WP_005669881.1 or WP_071360529.1

13. O-acetyl-L-serine sulfhydrylase, EC 2.5.1.47
   O-Acetyl-L-serine + Thiosulfate => Acetate + S-Sulfo-L-cysteine  (cytosol)
   Genes: WP_005665876.1 or WP_005669006.1 or WP_071362597.1

Genes: WP_071363604.1, WP_005669306.1, WP_071363481.1, WP_071362597.1, WP_071361501.1, WP_071361973.1, WP_071363486.1, WP_083415509.1, WP_071363088.1, WP_005669006.1, WP_071361274.1, WP_071363034.1, WP_005665082.1, WP_005665286.1, WP_005663754.1, WP_005664345.1, WP_005663511.1, WP_005669881.1, WP_071360529.1, WP_005665876.1